A KEGG organism pathway
Organism: Sphingomonas suaedae (Prokaryotes > Bacteria > Alphaproteobacteria > Sphingomonas)
Genes are placed on KEGG's reference pathway by orthology. The organism may not use every step.

Genes
  FPZ54_17245: Ku protein [K10979]
  ligD (FPZ54_17255): DNA ligase D [K01971; EC 6.5.1.1]

The pathway described above: Non-homologous end-joining - Sphingomonas suaedae
KEGG pathway ssua03450
Class: Genetic Information Processing > Replication and repair
